MapMan bin: Protein modification > phosphorylation > TKL protein kinase superfamily > RLCK-IX receptor-like protein kinase families > receptor-like protein kinase (RLCK-IXa)
Species: Saccharum spontaneum
Database: MapMan bin assignment (PLAZA 5.0)
Identifier: 18.4.1.39.1
Parent bin: Protein modification > phosphorylation > TKL protein kinase superfamily > RLCK-IX receptor-like protein kinase families

Genes assigned to this bin (4):
Sspon.03G0027650-1B, Sspon.03G0027650-2C, Sspon.07G0009290-1A, Sspon.07G0009290-2B
